Organism: Pseudoduganella namucuonensis. Proteins placed by automatic annotation (unreviewed entries).

Sub-pathway: lipid IV(A) from (3R)-3-hydroxytetradecanoyl-[acyl-carrier-protein] and UDP-N-acetyl-alpha-D-glucosamine
Step 1 of 6: acyl-[acyl-carrier-protein]--UDP-N-acetylglucosamine O-acyltransferase (EC 2.3.1.129). Genes: lpxA (SAMN05216552_105015, A0A1I7M2L5)
  a (3R)-hydroxyacyl-[ACP] + UDP-N-acetyl-alpha-D-glucosamine = a UDP-3-O-[(3R)-3-hydroxyacyl]-N-acetyl-alpha-D-glucosamine + holo-[ACP] [RHEA:67812]
Step 2 of 6: UDP-3-O-acyl-N-acetylglucosamine deacetylase (EC 3.5.1.108). Genes: lpxC (SAMN05216552_1001268, A0A1I7EZF9)
  a UDP-3-O-[(3R)-3-hydroxyacyl]-N-acetyl-alpha-D-glucosamine + H2O = a UDP-3-O-[(3R)-3-hydroxyacyl]-alpha-D-glucosamine + acetate [RHEA:67816]
Step 4 of 6: UDP-2,3-diacylglucosamine diphosphatase (EC 3.6.1.54). Genes: lpxH (SAMN05216552_10158, A0A1I7K5J3)
  UDP-2-N,3-O-bis[(3R)-3-hydroxytetradecanoyl]-alpha-D-glucosamine + H2O = 2-N,3-O-bis[(3R)-3-hydroxytetradecanoyl]-alpha-D-glucosaminyl 1-phosphate + UMP + 2 H(+) [RHEA:25213]
Step 6 of 6: tetraacyldisaccharide 4'-kinase (EC 2.7.1.130). Genes: lpxK (SAMN05216552_100745, A0A1I7I2G2)
  a lipid A disaccharide + ATP = a lipid IVA + ADP + H(+) [RHEA:67840]

Pathway: lipid IV(A) biosynthesis (glycolipid biosynthesis) in Pseudoduganella namucuonensis.
